# Propanoate metabolism - Methanoregula boonei
KEGG pathway mbn00640
Organism: Methanoregula boonei (Prokaryotes > Archaea > Methanobacteriota > Methanoregula)
Projected from a reference pathway through KEGG orthologs, so not all of it need apply to this organism.
Class: Metabolism > Carbohydrate metabolism

Reactions
- Propanoyl-CoA <=> Propionyladenylate. Propionyladenylate + CoA <=> AMP + Propanoyl-CoA (R00926, EC 6.2.1.1). Catalysed by acetyl-CoA synthetase: Mboo_0915, Mboo_1681, Mboo_1682, Mboo_0066.
- Propionyladenylate <=> Propanoate. ATP + Propanoate <=> Diphosphate + Propionyladenylate (R01354, EC 6.2.1.1). Catalysed by acetyl-CoA synthetase: Mboo_0915, Mboo_1681, Mboo_1682, Mboo_0066.
- Propanoyl-CoA => 2-Oxobutanoate. 2 Oxidized ferredoxin + 2-Oxobutanoate + CoA <=> 2 Reduced ferredoxin + Propanoyl-CoA + CO2 + 2 H+ (R01199, EC 1.2.7.1). Catalysed by pyruvate ferredoxin oxidoreductase alpha subunit: Mboo_0673, Mboo_0171, Mboo_0204; pyruvate ferredoxin oxidoreductase beta subunit: Mboo_0672, Mboo_0170, Mboo_0205; pyruvate ferredoxin oxidoreductase delta subunit: Mboo_0173, Mboo_0202, Mboo_0674; pyruvate ferredoxin oxidoreductase gamma subunit: Mboo_0675, Mboo_0203, Mboo_0172.
- Enzyme N6-(dihydrolipoyl)lysine => Enzyme N6-(lipoyl)lysine. Enzyme N6-(dihydrolipoyl)lysine + NAD+ <=> Enzyme N6-(lipoyl)lysine + NADH + H+ (R07618, EC 1.8.1.4). Catalysed by dihydrolipoyl dehydrogenase: Mboo_2329.
- Succinate <=> Succinyl-CoA. ATP + Succinate + CoA <=> ADP + Orthophosphate + Succinyl-CoA (R00405, EC 6.2.1.5). Catalysed by succinyl-CoA synthetase alpha subunit: Mboo_0726; succinyl-CoA synthetase beta subunit: Mboo_0727.

Compounds on the reference map, across all species
Acetyl-CoA; Succinate; Thiamin diphosphate; Malonyl-CoA; Succinyl-CoA; beta-Alanine; Propanoyl-CoA; 2-Oxobutanoate; Glycerone phosphate; Propanoate; (S)-Lactate; 3-Oxopropanoate; (S)-Lactaldehyde; Propanal; Acrylic acid; Methylglyoxal; Propane-1,2-diol; (S)-Methylmalonyl-CoA; Propynoate; Lactoyl-CoA; Propenoyl-CoA; 3-Hydroxypropanoate; (R)-Methylmalonyl-CoA; Methylmalonate; 2-Methylcitrate; beta-Alanyl-CoA; Propanoyl phosphate; (Z)-But-2-ene-1,2,3-tricarboxylate; (2S,3R)-3-Hydroxybutane-1,2,3-tricarboxylate; Hydroxyacetone; 3-Hydroxypropionyl-CoA; Propane-1-ol; Propionyladenylate; 2-Hydroxybutanoic acid; 3-Oxopropionyl-CoA; (S)-Methylmalonate semialdehyde; Enzyme N6-(lipoyl)lysine; Enzyme N6-(dihydrolipoyl)lysine; 2-(alpha-Hydroxypropyl)thiamine diphosphate; Enzyme N6-(S-propyldihydrolipoyl)lysine; 2-Methyl-trans-aconitate

Related pathways
- Glycolysis / Gluconeogenesis; Citrate cycle (TCA cycle); Glycine, serine and threonine metabolism; Cysteine and methionine metabolism; Valine, leucine and isoleucine degradation; beta-Alanine metabolism; Pyruvate metabolism; C5-Branched dibasic acid metabolism; Pantothenate and CoA biosynthesis
